MapMan bin: Cell wall organisation > pectin > homogalacturonan > modification and degradation
Species: Setaria viridis
Database: MapMan bin assignment (PLAZA 5.0)
Identifier: 21.3.1.2
Parent bin: Cell wall organisation > pectin > homogalacturonan
Child terms with annotated genes: Cell wall organisation > pectin > homogalacturonan > modification and degradation > pectin methylesterase (35)

Cell wall organisation > pectin > homogalacturonan > modification and degradation > pectin methylesterase (35):
LOC117833710, LOC117838132, LOC117838204, LOC117838852, LOC117839032, LOC117843178, LOC117843425, LOC117843663, LOC117845719, LOC117846122, LOC117846812, LOC117847706, LOC117851643, LOC117854117, LOC117855302, LOC117855778, LOC117856157, LOC117856513, LOC117858280, LOC117858501, LOC117858832, LOC117859140, LOC117859172, LOC117859272, LOC117859706,
LOC117859707, LOC117861414, LOC117863045, LOC117865397, LOC117865657, LOC117865839, LOC117866702, Sevir.2G274000, Sevir.3G388300, Sevir.3G393400
